Hypothetical craniofacial development pathway
Rattus norvegicus pathway, WikiPathways WP3655
This pathway was inferred from Homo sapiens pathway WP3655.gpml (WP3655_r142023) with a 100.0% conversion rate.
Classified as: signaling pathway; cleft lip; signaling pathway pertinent to development

Hypothetical pathway linking cranio-facial development pathway (IRF6, TP63, TFAP2A, and TGFB3) to Rho signaling pathway through ARHGAP29 regulation. Authors of literature suspect that a decrease of ARHGAP29 concentration would result in more active form, Rho-GTP, which would down-regulate cranio-facial development genes. An implication of this active Rho-GTP may be the formation of cleft lip. This pathway is based on figure 4 from Leslie et al.

Steps of the pathway (the order is not curated; it follows the arrows of the diagram):
1. Tfap2a leads to Irf6
2. Irf6 inhibits Tp63
3. Irf6 leads to Arhgap29 (Abca4)
4. Tp63 leads to Irf6
5. Tgfb3 leads to Irf6
6. Tgfb3 leads to Rhoa
7. [WNT signaling] leads to Rhoa
8. Rhoa:GTP complex is converted to Rhoa:GDP complex (catalysed by Arhgap29 (Abca4))
9. Rhoa:GDP complex leads to ([Cell migration], [EMT])
10. Rhoa:GDP complex is converted to Rhoa:GTP complex (catalysed by Arhgef2)

Gene products (7): Rhoa, Abca4, Irf6, Arhgef2, Tfap2a, Tp63, Tgfb3

Small molecules: GTP (HMDB0001440), GDP (HMDB0000960)

Linked pathways: Cell migration; WNT signaling; EMT
Notes on components:
- [Cell migration]: Identifier Not Found
- [WNT signaling]: WNT Not Specified
- [EMT]: Identifier Not Found
References:
- Leslie EJ et al. (2012) Expression and mutation analyses implicate ARHGAP29 as the etiologic gene for the cleft lip with or without cleft palate locus identified by genome-wide association on chromosome 1p22. Birth Defects Res A Clin Mol Teratol. PMID 23008150